KBase model GCF_000264495.1: Alanine, aspartate and glutamate metabolism
Organism: Thermogladius calderae 1633
8 reactions and 6 genes.
The model file names no subsystems; reactions are grouped by the subsystem or pathway that their identifiers have in BiGG, VMH, KEGG or MetaCyc, so a group may be only a fragment of its pathway.

- L-Aspartate → NH3 + Fumarate in the cytosol. L-Aspartate ammonia-lyase (EC 3.5.1.38, 4.3.1.1), no gene assigned. KEGG R00490.
- L-Glutamine + D-fructose-6-phosphate ⇌ L-Glutamate + D-Glucosamine phosphate in the cytosol. L-glutamine:D-fructose-6-phosphate isomerase (deaminating) (EC 2.6.1.16), encoded by glmS. KEGG R00768.
- H2O + NAD + L-Glutamate ⇌ NADH + NH3 + 2-Oxoglutarate + H+ in the cytosol. L-Glutamate:NAD+ oxidoreductase (deaminating) (EC 1.4.1.2, 1.4.1.3, 1.4.1.4), encoded by TCELL_RS03890. KEGG R00243.
- H2O + NADP + L-Glutamate ⇌ NADPH + NH3 + 2-Oxoglutarate + H+ in the cytosol. L-Glutamate:NADP+ oxidoreductase (deaminating) (EC 1.4.1.3, 1.4.1.4), encoded by TCELL_RS03890. KEGG R00248.
- 2-Oxoglutarate + L-Aspartate ⇌ L-Glutamate + Oxaloacetate in the cytosol. L-Aspartate:2-oxoglutarate aminotransferase (EC 2.6.1.1), encoded by TCELL_RS05535. KEGG R00355.
- ATP + NH3 + L-Glutamate → ADP + Phosphate + L-Glutamine + H+ in the cytosol. L-Glutamate:ammonia ligase (ADP-forming) (EC 6.3.1.2), encoded by TCELL_RS06890. KEGG R00253.
- NADP + 2 L-Glutamate ⇌ NADPH + 2-Oxoglutarate + L-Glutamine + H+ in the cytosol. L-Glutamate:NADP+ oxidoreductase (transaminating) (EC 1.4.1.13), encoded by gltA and TCELL_RS05140. KEGG R00114.
- Pyruvate + L-Glutamate → 2-Oxoglutarate + L-Alanine in the cytosol. L-Alanine:2-oxoglutarate aminotransferase (EC 2.6.1.2), no gene assigned. KEGG R00258.